RNA processing > organelle machinery > pre-mRNA splicing > plastidial RNA splicing > group-II intron splicing > RNA helicase (ISE2)
Carpinus fangiana, MapMan bin assignment (PLAZA 5.0)

Identifier: 16.11.4.1.1.3
Parent bin: RNA processing > organelle machinery > pre-mRNA splicing > plastidial RNA splicing > group-II intron splicing

Genes assigned to this bin (1):
- Cfa009084
